Ribosome 50S subunit in Acetohalobium arabaticum DSM 5501

Genome GCF_000144695.1 (Clostridia); 31 of 33 orthologous groups present.

- RplA, Ribosomal protein L1 (COG0081): acear_RS00890 (WP_013277150.1, 230 aa)
- RplB, Ribosomal protein L2 (COG0090): acear_RS00955 (WP_013277162.1, 278 aa)
- RplC, Ribosomal protein L3 (COG0087): acear_RS00940 (WP_013277159.1, 209 aa)
- RplD, Ribosomal protein L4 (COG0088): acear_RS00945 (WP_013277160.1, 209 aa)
- RplE, Ribosomal protein L5 (COG0094): acear_RS01000 (WP_013277171.1, 179 aa)
- RplF, Ribosomal protein L6P/L9E (COG0097): acear_RS01015 (WP_013277174.1, 178 aa)
- RplI, Ribosomal protein L9 (COG0359): acear_RS11820 (WP_013279249.1, 148 aa)
- RplJ, Ribosomal protein L10 (COG0244): acear_RS00895 (WP_013277151.1, 172 aa)
- RplK, Ribosomal protein L11 (COG0080): acear_RS00885 (WP_013277149.1, 143 aa)
- RplL, Ribosomal protein L7/L12 (COG0222): acear_RS00900 (WP_013277152.1, 124 aa)
- RplM, Ribosomal protein L13 (COG0102): acear_RS01105 (WP_013277192.1, 142 aa)
- RplN, Ribosomal protein L14 (COG0093): acear_RS00990 (WP_013277169.1, 122 aa)
- RplO, Ribosomal protein L15 (COG0200): acear_RS01030 (WP_013277177.1, 146 aa)
- RplP, Ribosomal protein L16/L10AE (COG0197): acear_RS00975 (WP_013277166.1, 144 aa)
- RplQ, Ribosomal protein L17 (COG0203): acear_RS01080 (WP_013277187.1, 113 aa)
- RplR, Ribosomal protein L18 (COG0256): acear_RS01020 (WP_013277175.1, 116 aa)
- RplS, Ribosomal protein L19 (COG0335): acear_RS08570 (WP_013278613.1, 120 aa)
- RplT, Ribosomal protein L20 (COG0292): acear_RS02120 (WP_013277383.1, 117 aa)
- RplU, Ribosomal protein L21 (COG0261): acear_RS03065 (WP_013277557.1, 103 aa)
- RplV, Ribosomal protein L22 (COG0091): acear_RS00965 (WP_013277164.1, 113 aa)
- RplW, Ribosomal protein L23 (COG0089): acear_RS00950 (WP_013277161.1, 96 aa)
- RplX, Ribosomal protein L24 (COG0198): acear_RS00995 (WP_013277170.1, 108 aa)
- RplY, Ribosomal protein L25 (general stress protein Ctc) (COG1825): acear_RS00495 (WP_013277087.1, 224 aa)
- RpmA, Ribosomal protein L27 (COG0211): acear_RS03075 (WP_013277559.1, 100 aa)
- RpmB, Ribosomal protein L28 (COG0227): acear_RS07365 (WP_013278379.1, 76 aa)
- RpmC, Ribosomal protein L29 (COG0255): acear_RS00980 (WP_041667201.1, 66 aa)
- RpmE, Ribosomal protein L31 (COG0254): acear_RS11355 (WP_013279164.1, 65 aa)
- RpmF, Ribosomal protein L32 (COG0333): acear_RS05315 (WP_013277983.1, 55 aa)
- RpmG, Ribosomal protein L33 (COG0267): acear_RS00870 (WP_013277146.1, 49 aa)
- RpmI, Ribosomal protein L35 (COG0291): acear_RS02115 (WP_013277382.1, 65 aa)
- RpmJ, Ribosomal protein L36 (COG0257): acear_RS01055 (WP_013277182.1, 37 aa)
Not found in this genome: RpmD (COG1841), RpmH (COG0230)
